Depurination

Organism: Saccharomyces cerevisiae
Source: Reactome R-SCE-73927; GO: depurination (GO:0045007)

Inferred computationally, by protein orthology, from the curated human pathway; names of forms and residue numbers follow that pathway's proteins.

Evidence (PubMed): 8900285, 9724657

Parent pathway: Base-Excision Repair, AP Site Formation
Sub-pathways:
- Recognition and association of DNA glycosylase with site containing an affected purine (followed by: Cleavage of the damaged purine)
- Cleavage of the damaged purine

Genes (sub-pathways included) (1): OGG1